Phosphorylation of the APC/C

Organism: Gallus gallus
Source: Reactome R-GGA-176412; GO: regulation of mitotic cell cycle phase transition (GO:1901990)

Inferred computationally, by protein orthology, from the curated human pathway; names of forms and residue numbers follow that pathway's proteins.

PMID: 10793135

Parent pathway: Activation of APC/C and APC/C:Cdc20 mediated degradation of mitotic proteins

Steps:

(1) Free APC/C phosphorylated by Plk1
phosphorylated anaphase promoting complex (APC/C) => phosphorylated anaphase promoting complex (APC/C)
Location: nucleoplasm
Enzyme or catalyst: phospho-PLK1, protein serine/threonine kinase activity (EC 2.7.11.-)
Where:
  phosphorylated anaphase promoting complex (APC/C) = complex of Ghost homologue of ANAPC15, CDC26, CDC16, ANAPC2, Ghost homologue of UBE2C, CDC27, CDC23, ANAPC7, Ghost homologue of ANAPC11, ANAPC16, ANAPC10, UBE2D1, Ghost homologue of UBE2S, ANAPC4, ANAPC5, ANAPC1, UBE2E1
  phospho-PLK1: with O-phospho-L-threonine at 210
PMID: 11859075, 14657031

Members (14): ANAPC1, ANAPC10, ANAPC16, ANAPC2, ANAPC4, ANAPC5, ANAPC7, CDC16, CDC23, CDC26, CDC27, PLK1, UBE2D1, UBE2E1